A KEGG organism pathway
Organism: Acidaminococcus intestini (Prokaryotes > Bacteria > other Bacillota > Acidaminococcus)
Projected from a reference pathway through KEGG orthologs, so not all of it need apply to this organism.

Reactions:
* L-Glutamate <=> Ammonia + 2-Oxoglutarate. L-Glutamate + NAD+ + H2O <=> 2-Oxoglutarate + Ammonia + NADH + H+ (R00243, EC 1.4.1.2). Catalysed by glutamate dehydrogenase: Acin_0586.
* L-Glutamate <=> Ammonia + 2-Oxoglutarate. L-Glutamate + NADP+ + H2O <=> 2-Oxoglutarate + Ammonia + NADPH + H+ (R00248, EC 1.4.1.13). Catalysed by glutamate synthase (NADPH) small chain: gltD (Acin_2036).
* L-Glutamine + 2-Oxoglutarate => L-Glutamate. 2 L-Glutamate + NADP+ <=> L-Glutamine + 2-Oxoglutarate + NADPH + H+ (R00114, EC 1.4.1.13). Catalysed by glutamate synthase (NADPH) small chain: gltD.
* L-Glutamate => L-Glutamine. ATP + L-Glutamate + Ammonia <=> ADP + Orthophosphate + L-Glutamine (R00253, EC 6.3.1.2). Catalysed by glutamine synthetase: glnA (Acin_0470).
* L-Glutamine => Ammonia + L-Glutamate. L-Glutamine + H2O <=> L-Glutamate + Ammonia (R00256, EC 3.5.1.2, 6.3.5.5). Catalysed by glutaminase: glsA (Acin_2391); carbamoyl-phosphate synthase large subunit: carB (Acin_1024); carbamoyl-phosphate synthase small subunit: carA (Acin_1023).
* L-Glutamine => Carbamoyl phosphate. 2 ATP + L-Glutamine + HCO3- + H2O <=> 2 ADP + Orthophosphate + L-Glutamate + Carbamoyl phosphate (R00575, EC 6.3.5.5). Catalysed by carbamoyl-phosphate synthase large subunit: carB; carbamoyl-phosphate synthase small subunit: carA.
* L-Glutamine => D-Glucosamine 6-phosphate. L-Glutamine + D-Fructose 6-phosphate <=> L-Glutamate + D-Glucosamine 6-phosphate (R00768, EC 2.6.1.16). Catalysed by glutamine---fructose-6-phosphate transaminase (isomerizing): glmS (Acin_1479).
* L-Glutamine => 5-Phosphoribosylamine. 5-Phosphoribosylamine + Diphosphate + L-Glutamate <=> L-Glutamine + 5-Phospho-alpha-D-ribose 1-diphosphate + H2O (R01072, EC 2.4.2.14). Catalysed by amidophosphoribosyltransferase: purF (Acin_1070).
* L-Aspartate <=> Oxaloacetate. L-Aspartate + 2-Oxoglutarate <=> Oxaloacetate + L-Glutamate (R00355, EC 2.6.1.1). Catalysed by aspartate aminotransferase: Acin_0414; aspartate aminotransferase: yhdR (Acin_1200).
* L-Asparagine => L-Aspartate. L-Asparagine + H2O <=> L-Aspartate + Ammonia (R00485, EC 3.5.1.1). Catalysed by L-asparaginase: ansA (Acin_2426).
* L-Aspartate => N6-(1,2-Dicarboxyethyl)-AMP. GTP + IMP + L-Aspartate <=> GDP + Orthophosphate + N6-(1,2-Dicarboxyethyl)-AMP (R01135, EC 6.3.4.4). Catalysed by adenylosuccinate synthase: purA (Acin_2410).
* N6-(1,2-Dicarboxyethyl)-AMP => Fumarate. N6-(1,2-Dicarboxyethyl)-AMP <=> Fumarate + AMP (R01083, EC 4.3.2.2). Catalysed by adenylosuccinate lyase: purB (Acin_2411).
* L-Aspartate => N-Carbamoyl-L-aspartate. Carbamoyl phosphate + L-Aspartate <=> Orthophosphate + N-Carbamoyl-L-aspartate (R01397, EC 2.1.3.2). Catalysed by aspartate carbamoyltransferase catalytic subunit: pyrB (Acin_1021).
* L-Aspartate => N-(L-Arginino)succinate. ATP + L-Citrulline + L-Aspartate <=> AMP + Diphosphate + N-(L-Arginino)succinate (R01954, EC 6.3.4.5). Catalysed by argininosuccinate synthase: argG (Acin_2075).
* N-(L-Arginino)succinate => Fumarate. N-(L-Arginino)succinate <=> Fumarate + L-Arginine (R01086, EC 4.3.2.1). Catalysed by argininosuccinate lyase: argH (Acin_2074).

This pathway is Alanine, aspartate and glutamate metabolism - Acidaminococcus intestini.
KEGG pathway ain00250
Class: Metabolism > Amino acid metabolism
